Organism: Pandoraea terrigena. Proteins placed by automatic annotation (unreviewed entries).

Sub-pathway: menaquinol from 1,4-dihydroxy-2-naphthoate
Step 2 of 2: demethylmenaquinone methyltransferase (EC 2.1.1.163); 2-methoxy-6-polyprenyl-1,4-benzoquinol methylase (EC 2.1.1.201). Genes: ubiE (PTE31013_00802, A0A5E4SH99)
  a 2-demethylmenaquinol + S-adenosyl-L-methionine = a menaquinol + S-adenosyl-L-homocysteine + H(+) [RHEA:42640]
  a 2-methoxy-6-(all-trans-polyprenyl)benzene-1,4-diol + S-adenosyl-L-methionine = a 5-methoxy-2-methyl-3-(all-trans-polyprenyl)benzene-1,4-diol + S-adenosyl-L-homocysteine + H(+) [RHEA:28286]

Not placed at a step:
Member: 1,4-dihydroxy-2-naphthoyl-CoA synthase (EC 4.1.3.36). Genes: menB (PTE31013_00874, A0A5E4SLH1)
  2-succinylbenzoyl-CoA + H(+) = 1,4-dihydroxy-2-naphthoyl-CoA + H2O [RHEA:26562]

Pathway: menaquinone biosynthesis (quinol/quinone metabolism) in Pandoraea terrigena.
